Pyridoxal 5'-phosphate salvage in Brachybacterium avium

Class: Cofactor metabolism. Proteins placed by automatic annotation (unreviewed entries).

Sub-pathway: pyridoxal 5'-phosphate from pyridoxine 5'-phosphate
Step 1 of 1: pyridoxal 5'-phosphate synthase (EC 1.4.3.5). Genes: pdxH (CFK39_07540, A0A220UFT2)
  pyridoxine 5'-phosphate + O2 = pyridoxal 5'-phosphate + H2O2 [RHEA:15149]
  pyridoxamine 5'-phosphate + O2 + H2O = pyridoxal 5'-phosphate + H2O2 + NH4(+) [RHEA:15817]
